Heparan sulfate biosynthesis in Acipenser ruthenus

Class: Glycan metabolism. Proteins placed by automatic annotation (unreviewed entries).

Member: protein xylosyltransferase (EC 2.4.2.26). Genes: EOD39_3176 (A0A444UPQ1), EOD39_11638 (A0A662YS61), EOD39_3291 (A0A662YZK6)
  L-seryl-[protein] + UDP-alpha-D-xylose = 3-O-(beta-D-xylosyl)-L-seryl-[protein] + UDP + H(+) [RHEA:50192]
Other members. Genes: EOD39_2181 (A0A444U3Q4), EOD39_0852 (A0A444UKV1), EOD39_13148 (A0A662YP90), EOD39_9752 (A0A662YXN0)
